Pyruvate metabolism in Thioalkalivibrio thiocyanoxidans ARh2
Subsystem of EMBL GEMs Thioalkalivibrio thiocyanoxidans ARh2, a genome-scale metabolic model of Thioalkalivibrio thiocyanoxidans ARh2. It holds 3 reactions and 4 genes.
The model file names no subsystems; reactions are grouped by the subsystem or pathway that their identifiers have in BiGG, VMH, KEGG or MetaCyc, so a group may be only a fragment of its pathway.

- Acetate + ATP + Coenzyme A -> Acetyl-CoA + AMP + Diphosphate in the cytosol. Acetyl-CoA synthetase (EC 6.2.1.1), encoded by WP_018865384.1 or WP_019624643.1.
- D-Lactate + Nicotinamide adenine dinucleotide <-> H+ + Nicotinamide adenine dinucleotide - reduced + Pyruvate in the cytosol. D-lactate dehydrogenase (EC 1.1.1.28), encoded by WP_019623811.1.
- H+ + Oxaloacetate -> CO2 + Pyruvate in the cytosol. Oxaloacetate decarboxylase (EC 4.1.1.3), encoded by WP_019624464.1.

Genes: WP_018865384.1, WP_019624643.1, WP_019623811.1, WP_019624464.1